Organism: Mus musculus (translated from human by orthology)

Regulation collected from pathway and interaction resources:
1. Map3k1 acts on [this gene product] [PhosphoPoint, SPIKE; PMID 14743216, 17145710]
2. Map3k14 (Mitogen-activated protein kinase kinase kinase 14) acts on [this gene product] [PhosphoPoint, SPIKE; PMID 14743216, 17145710]
3. Signalling regulators without a cited paper, each activates [this gene product]: Eif5b, Eif6 [Wang]
4. Esr1 (Estrogen receptor) regulates transcription of [this gene product] [HTRIdb; PMID 18414489]
5. Binding partners, no direction known: Phlda1 [HPRD, Lit-BM-17, SPIKE; PMID 11369516, 16189514]; Rpl11 [HINT, Wang; PMID 33961781, 35271311]; Rpl18a [HINT, Wang; PMID 23636399, 25901680, 25957688, 27665925, 29143818, 31080011, 31160784, 32268098, 32601485, 32669547, 32680882, 32687489, 33009412, 33479117, 33961781, 35674491, 36259929, 36302773, 36909531, 37020024, 37410842, 37491604, 37992713, 38227611, 38383785, 38383789]; Rpl4 [HINT, IntAct, Wang; PMID 33961781, 35271311, 30021884]; Rpl6 [HINT, Wang; PMID 23636399, 25901680, 25957688, 27665925, 29143818, 31080011, 31160784, 32268098, 32601485, 32669547, 32680882, 32687489, 33009412, 33479117, 33961781, 35674491, 36259929, 36302773, 36909531, 37020024, 37410842, 37491604, 37992713, 38227611, 38383785, 38383789]

Target: Rpl14
Identifier: Q9CR57
Protein name: Large ribosomal subunit protein eL14